Organism: Dioscorea dumetorum
Source: MapMan bin assignment (PLAZA 5.0)

Genes assigned to this bin (1):
- DDU002G0501

MapMan bin: Cell cycle organisation > mitosis and meiosis > meiotic recombination > meiotic double strand break initiation > meiotic topoisomerase-VI complex > component a/SPO11
Identifier: 13.3.5.2.1.1
Parent bin: Cell cycle organisation > mitosis and meiosis > meiotic recombination > meiotic double strand break initiation > meiotic topoisomerase-VI complex
